Organism: Solemya velum gill symbiont. Proteins placed by automatic annotation (unreviewed entries).

Sub-pathway: phosphatidylglycerol from CDP-diacylglycerol
Step 2 of 2: phosphatidylglycerophosphatase (EC 3.1.3.27). Genes: JV46_20480 (A0A0B0HDH1)
  a 1,2-diacyl-sn-glycero-3-phospho-(1'-sn-glycero-3'-phosphate) + H2O = a 1,2-diacyl-sn-glycero-3-phospho-(1'-sn-glycerol) + phosphate [RHEA:33751]

Pathway: phosphatidylglycerol biosynthesis (phospholipid metabolism) in Solemya velum gill symbiont.
